A KEGG organism pathway
Organism: Shewanella youngdeokensis (Prokaryotes > Bacteria > other Gammaproteobacteria > Shewanella)
Genes are placed on KEGG's reference pathway by orthology. The organism may not use every step.
Only part of this genome's gene assignments is listed here.

[Reaction sequence 1 (genes listed for only part of it)]
1) 2-Oxoglutarate + Enzyme N6-(lipoyl)lysine => [Dihydrolipoyllysine-residue succinyltransferase] S-succinyldihydrolipoyllysine. 2-Oxoglutarate + Thiamin diphosphate <=> 3-Carboxy-1-hydroxypropyl-ThPP + CO2 (R00621, EC 1.2.4.2). Catalysed by 2-oxoglutarate dehydrogenase E1 component: sucA (RGE70_11040). Then: 3-Carboxy-1-hydroxypropyl-ThPP + Enzyme N6-(lipoyl)lysine <=> [Dihydrolipoyllysine-residue succinyltransferase] S-succinyldihydrolipoyllysine + Thiamin diphosphate (R03316, EC 1.2.4.2). Catalysed by 2-oxoglutarate dehydrogenase E1 component: sucA. Alternatively: 2-Oxoglutarate + Enzyme N6-(lipoyl)lysine <=> [Dihydrolipoyllysine-residue succinyltransferase] S-succinyldihydrolipoyllysine + CO2 (R01700, EC 1.2.4.2). Catalysed by 2-oxoglutarate dehydrogenase E1 component: sucA.
2) [Dihydrolipoyllysine-residue succinyltransferase] S-succinyldihydrolipoyllysine <=> Succinyl-CoA + Enzyme N6-(dihydrolipoyl)lysine. Succinyl-CoA + Enzyme N6-(dihydrolipoyl)lysine <=> CoA + [Dihydrolipoyllysine-residue succinyltransferase] S-succinyldihydrolipoyllysine (R02570, EC 2.3.1.61). Catalysed by 2-oxoglutarate dehydrogenase E2 component (dihydrolipoamide succinyltransferase): odhB (RGE70_11035).
3) Enzyme N6-(dihydrolipoyl)lysine <=> Enzyme N6-(lipoyl)lysine. Enzyme N6-(dihydrolipoyl)lysine + NAD+ <=> Enzyme N6-(lipoyl)lysine + NADH + H+ (R07618, EC 1.8.1.4). Catalysed by dihydrolipoyl dehydrogenase: lpdA (RGE70_01195).
4) Succinyl-CoA <=> Succinate. ATP + Succinate + CoA <=> ADP + Orthophosphate + Succinyl-CoA (R00405, EC 6.2.1.5). Catalysed by succinyl-CoA synthetase alpha subunit: sucD (RGE70_11025); succinyl-CoA synthetase beta subunit: sucC (RGE70_11030).
5) Succinate <=> Fumarate. Quinone + Succinate <=> Hydroquinone + Fumarate (R02164, EC 1.3.5.1). Catalysed by succinate dehydrogenase flavoprotein subunit: sdhA (RGE70_11050); succinate dehydrogenase cytochrome b subunit: sdhC (RGE70_11060); succinate dehydrogenase membrane anchor subunit: sdhD (RGE70_11055); succinate dehydrogenase iron-sulfur subunit: RGE70_16215.
6) Fumarate <=> (S)-Malate. Reaction R01082.
7) (S)-Malate <=> Oxaloacetate. (S)-Malate + NAD+ <=> Oxaloacetate + NADH + H+ (R00342, EC 1.1.1.37). Catalysed by malate dehydrogenase: mdh (RGE70_14660).

[Reaction sequence 2]
1) Oxaloacetate + Acetyl-CoA <=> Citrate. Citrate + CoA <=> Acetyl-CoA + H2O + Oxaloacetate (R00351, EC 2.3.3.5). Catalysed by 2-methylcitrate synthase: prpC (RGE70_08240).
2) Citrate <=> Isocitrate. Citrate <=> cis-Aconitate + H2O (R01325, EC 4.2.1.3). Catalysed by aconitate hydratase 2 / 2-methylisocitrate dehydratase: acnB (RGE70_01220). Then: Isocitrate <=> cis-Aconitate + H2O (R01900, EC 4.2.1.3). Catalysed by aconitate hydratase 2 / 2-methylisocitrate dehydratase: acnB. Alternatively: Citrate <=> Isocitrate (R01324, EC 4.2.1.3). Catalysed by aconitate hydratase 2 / 2-methylisocitrate dehydratase: acnB.
3) Isocitrate => 2-Oxoglutarate. Isocitrate + NADP+ <=> Oxalosuccinate + NADPH + H+ (R01899, EC 1.1.1.42). Catalysed by isocitrate dehydrogenase: RGE70_07100. Then: Oxalosuccinate <=> 2-Oxoglutarate + CO2 (R00268, EC 1.1.1.42). Catalysed by isocitrate dehydrogenase: RGE70_07100. Alternatively: Isocitrate + NADP+ <=> 2-Oxoglutarate + CO2 + NADPH + H+ (R00267, EC 1.1.1.42). Catalysed by isocitrate dehydrogenase: RGE70_07100.

[Reaction sequence 3]
1) Pyruvate + Thiamin diphosphate => 2-(alpha-Hydroxyethyl)thiamine diphosphate. Pyruvate + Thiamin diphosphate <=> 2-(alpha-Hydroxyethyl)thiamine diphosphate + CO2 (R00014, EC 1.2.4.1). Catalysed by pyruvate dehydrogenase E1 component: aceE (RGE70_01185).
2) 2-(alpha-Hydroxyethyl)thiamine diphosphate + Enzyme N6-(lipoyl)lysine <=> [Dihydrolipoyllysine-residue acetyltransferase] S-acetyldihydrolipoyllysine + Thiamin diphosphate (R03270, EC 1.2.4.1). Catalysed by pyruvate dehydrogenase E1 component: aceE.
3) [Dihydrolipoyllysine-residue acetyltransferase] S-acetyldihydrolipoyllysine <=> Acetyl-CoA + Enzyme N6-(dihydrolipoyl)lysine. Acetyl-CoA + Enzyme N6-(dihydrolipoyl)lysine <=> CoA + [Dihydrolipoyllysine-residue acetyltransferase] S-acetyldihydrolipoyllysine (R02569, EC 2.3.1.12). Catalysed by pyruvate dehydrogenase E2 component (dihydrolipoyllysine-residue acetyltransferase): aceF (RGE70_01190).
Alternative to steps 1-3: Pyruvate => Acetyl-CoA. Pyruvate + CoA + NAD+ <=> Acetyl-CoA + CO2 + NADH + H+ (R00209, EC 1.2.1.104). Catalysed by pyruvate dehydrogenase E1 component: aceE; dihydrolipoyl dehydrogenase: lpdA; pyruvate dehydrogenase E2 component (dihydrolipoyllysine-residue acetyltransferase): aceF.
4) Enzyme N6-(dihydrolipoyl)lysine <=> Enzyme N6-(lipoyl)lysine. Reaction R07618 (lpdA), as in step 3 of reaction sequence 1.

The pathway described above: Citrate cycle (TCA cycle) - Shewanella youngdeokensis
KEGG pathway syou00020
Class: Metabolism > Carbohydrate metabolism

[Modules complete in this genome]
Citrate cycle, first carbon oxidation, oxaloacetate => 2-oxoglutarate (M00010)
Citrate cycle, second carbon oxidation, 2-oxoglutarate => oxaloacetate (M00011)
Gluconeogenesis, oxaloacetate => fructose-6P (M00003)
Pyruvate oxidation, pyruvate => acetyl-CoA (M00307)
Methylcitrate cycle (M00982)
